Pyridoxal phosphate biosynthesis in Dorea formicigenerans ATCC 27755

Genome GCF_025150245.1 (Clostridia); 4 of 8 orthologous groups present.

- dxs, Deoxyxylulose-5-phosphate synthase (COG1154; EC 2.2.1.7): NQ560_RS08485 (WP_005330245.1, 620 aa), NQ560_RS13435 (WP_005333222.1, 585 aa)
- pdxK, Pyridoxal/pyridoxine/pyridoxamine kinase (COG2240; EC 2.7.1.35): NQ560_RS11745 (WP_005334612.1, 287 aa)
- SNZ1, Pyridoxal 5'-phosphate synthase subunit PdxS (COG0214; EC 4.3.3.6): NQ560_RS10765 (WP_005334229.1, 291 aa)
- SNZ2, Pyridoxal 5'-phosphate synthase subunit PdxT (glutamine amidotransferase) (COG0311; EC 4.3.3.6): NQ560_RS10760 (WP_005334228.1, 184 aa)
Not found in this genome: PdxB (COG1052), pdxA (COG1995), pdxJ (COG0854), pdxH (COG0259)
